Pathway: Selenocompound metabolism - Noviluteimonas caseinilytica
KEGG pathway lcas00450
Organism: Noviluteimonas caseinilytica (Prokaryotes > Bacteria > other Gammaproteobacteria > Noviluteimonas)
Genes are placed on KEGG's reference pathway by orthology. The organism may not use every step.
Class: Metabolism > Metabolism of other amino acids

Reactions
L-Selenocysteine => L-Alanine + Hydrogen selenide. L-Selenocysteine + Reduced acceptor <=> Hydrogen selenide + L-Alanine + Acceptor (R03599, EC 4.4.1.16). Catalysed by cysteine desulfurase / selenocysteine lyase: nifS (LYSCAS_18860).
Selenate => Adenylyl selenate. ATP + Selenate <=> Diphosphate + Adenylyl selenate (R04929, EC 2.7.7.4). Catalysed by bifunctional enzyme CysN/CysC: nodQ (LYSCAS_18760); sulfate adenylyltransferase subunit 2: cysD (LYSCAS_18750).
Se-Methyl-L-selenocysteine => Methaneselenol. Se-Methyl-L-selenocysteine + H2O <=> Pyruvate + Ammonia + Methaneselenol (R09366, EC 4.4.1.1). Catalysed by cystathionine gamma-lyase: metB_1 (LYSCAS_08840).
L-Selenocysteine => L-Selenocystathionine. O-Phosphorylhomoserine + L-Selenocysteine <=> L-Selenocystathionine + Orthophosphate (R04944, EC 2.5.1.48). Catalysed by cystathionine gamma-synthase: metB_2 (LYSCAS_18240).
Selenohomocysteine => L-Selenomethionine. Selenohomocysteine + 5-Methyltetrahydropteroyltri-L-glutamate <=> L-Selenomethionine + Tetrahydropteroyltri-L-glutamate (R09365, EC 2.1.1.13). Catalysed by 5-methyltetrahydrofolate--homocysteine methyltransferase: metH2 (LYSCAS_30210), metH1 (LYSCAS_30200).
L-Selenomethionine => Methaneselenol. L-Selenomethionine + H2O <=> Methaneselenol + Ammonia + 2-Oxobutanoate (R04770, EC 4.4.1.1). Catalysed by cystathionine gamma-lyase: metB_1.
L-Selenomethionine => Selenomethionyl-tRNA(Met). ATP + L-Selenomethionine + tRNA(Met) <=> AMP + Diphosphate + Selenomethionyl-tRNA(Met) (R04773, EC 6.1.1.10). Catalysed by methionyl-tRNA synthetase: metG (LYSCAS_24000).
L-Selenocysteine => L-Selenocystathionine. O-Succinyl-L-homoserine + L-Selenocysteine <=> L-Selenocystathionine + Succinate (R04946, EC 2.5.1.48). Catalysed by cystathionine gamma-synthase: metB_2.
Selenite => Hydrogen selenide. Hydrogen selenide + 3 NADP+ + 3 H2O <=> Selenite + 3 NADPH + 5 H+ (R03596, EC 1.8.1.9). Catalysed by thioredoxin reductase (NADPH): LYSCAS_13000, trxB (LYSCAS_28570).
Methylselenic acid => Methaneselenol. 2 NADPH + 2 H+ + Methylselenic acid <=> 2 NADP+ + 2 H2O + Methaneselenol (R09372, EC 1.8.1.9). Catalysed by thioredoxin reductase (NADPH): LYSCAS_13000, trxB.
